Aliivibrio_finisterrensis_MAG_02__testmultiplegenomes_RAST_fbamodel_SEED_model (TheMEMOLab/SalmonMicrobialGenomeAtlas_SMGA): Riboflavin metabolism
Organism: Aliivibrio finisterrensis
9 reactions and 8 genes.
The model file names no subsystems; reactions are grouped by the subsystem or pathway that their identifiers have in BiGG, VMH, KEGG or MetaCyc, so a group may be only a fragment of its pathway.

1. D ribulose 5 phosphate formate lyase L 3 4 dihydroxybutan 2 one 4 phosphate forming (rxn05040_c0), EC 4.1.99.12
   D-Ribulose5-phosphate -> Formate + H+ + 3-4-dihydroxy-2-butanone4-phosphate  (cytosol_0)
   Genes: Aliivibrio_finisterrensis_MAG_02__testmultiplegenomes.RAST.CDS.3486

2. 5 amino 6 D ribitylaminouracil butanedionetransferase (rxn03080_c0), EC 2.5.1.78
   4--1-D-Ribitylamino-5-aminouracil + 3-4-dihydroxy-2-butanone4-phosphate -> 2 H2O + Phosphate + H+ + 6-7-Dimethyl-8--1-D-ribityllumazine  (cytosol_0)
   Genes: Aliivibrio_finisterrensis_MAG_02__testmultiplegenomes.RAST.CDS.3487

3. 6 7 Dimethyl 8 1 D ribityllumazine 6 7 dimethyl 8 1 D ribityllumazine 2 3 butanediyltransferase (rxn00048_c0), EC 2.5.1.9
   H+ + 2 6-7-Dimethyl-8--1-D-ribityllumazine -> Riboflavin + 4--1-D-Ribitylamino-5-aminouracil  (cytosol_0)
   Genes: Aliivibrio_finisterrensis_MAG_02__testmultiplegenomes.RAST.CDS.3485 or Aliivibrio_finisterrensis_MAG_02__testmultiplegenomes.RAST.CDS.3684 or Aliivibrio_finisterrensis_MAG_02__testmultiplegenomes.RAST.CDS.1418

4. ATP:riboflavin 5'-phosphotransferase (rxn00392_c0), EC 2.7.1.26
   ATP + Riboflavin <-> ADP + FMN + H+  (cytosol_0)
   Genes: Aliivibrio_finisterrensis_MAG_02__testmultiplegenomes.RAST.CDS.5313

5. ATP:FMN adenylyltransferase (rxn00122_c0), EC 2.7.7.2
   ATP + FMN -> PPi + FAD  (cytosol_0)
   Genes: Aliivibrio_finisterrensis_MAG_02__testmultiplegenomes.RAST.CDS.5313

6. GTP 7 8 8 9 dihydrolase diphosphate forming (rxn00300_c0), EC 3.5.4.25
   3 H2O + GTP -> PPi + Formate + 3 H+ + 2,5-Diamino-6-(5'-phosphoribosylamino)-4-pyrimidineone  (cytosol_0)
   Genes: Aliivibrio_finisterrensis_MAG_02__testmultiplegenomes.RAST.CDS.5218 or Aliivibrio_finisterrensis_MAG_02__testmultiplegenomes.RAST.CDS.3486

7. 2 5 Diamino 6 hydroxy 4 5 phosphoribosylamino pyrimidine 2 aminohydrolase (rxn02475_c0), EC 3.5.4.26
   H2O + H+ + 2,5-Diamino-6-(5'-phosphoribosylamino)-4-pyrimidineone -> NH3 + 5-Amino-6--5-phosphoribosylaminouracil  (cytosol_0)
   Genes: Aliivibrio_finisterrensis_MAG_02__testmultiplegenomes.RAST.CDS.3685

8. 5-amino-6-(5-phosphoribitylamino)uracil:NADP+ 1'-oxidoreductase (rxn02474_c0), EC 1.1.1.193
   NADP + 5-Amino-6--5-phosphoribitylaminouracil <-> NADPH + H+ + 5-Amino-6--5-phosphoribosylaminouracil  (cytosol_0)
   Genes: Aliivibrio_finisterrensis_MAG_02__testmultiplegenomes.RAST.CDS.3685

9. 2,5-diamino-6-ribitylamino-4(3H)-pyrimidinone 5'-phosphate deaminase (rxn10506_c0), EC 3.5.4.-
   H2O + H+ + 2,5-diamino-6-ribitylamino-4(3H)-pyrimidinone 5'-phosphate -> NH3 + 5-Amino-6--5-phosphoribitylaminouracil  (cytosol_0)
   Genes: Aliivibrio_finisterrensis_MAG_02__testmultiplegenomes.RAST.CDS.3685

Genes: Aliivibrio_finisterrensis_MAG_02__testmultiplegenomes.RAST.CDS.3486, Aliivibrio_finisterrensis_MAG_02__testmultiplegenomes.RAST.CDS.5313, Aliivibrio_finisterrensis_MAG_02__testmultiplegenomes.RAST.CDS.5218, Aliivibrio_finisterrensis_MAG_02__testmultiplegenomes.RAST.CDS.3487, Aliivibrio_finisterrensis_MAG_02__testmultiplegenomes.RAST.CDS.3485, Aliivibrio_finisterrensis_MAG_02__testmultiplegenomes.RAST.CDS.3684, Aliivibrio_finisterrensis_MAG_02__testmultiplegenomes.RAST.CDS.1418, Aliivibrio_finisterrensis_MAG_02__testmultiplegenomes.RAST.CDS.3685